One subsystem of EMBL GEMs Thermus aquaticus Y51MC23, a genome-scale metabolic model of Thermus aquaticus Y51MC23: 5 reactions and 4 genes.
The model file names no subsystems; reactions are grouped by the subsystem or pathway that their identifiers have in BiGG, VMH, KEGG or MetaCyc, so a group may be only a fragment of its pathway.

1. Quinon:iron(III) oxidoreductase
   2 Fe3+ [extracellular space] + Ubiquinol [cytosol] => 2 Fe2+ [extracellular space] + 2 H+ [extracellular space] + Ubiquinone [cytosol]

2. Flavodoxin : nadp reductase
   2 Flavodoxin reduced + H+ + Nicotinamide adenine dinucleotide - reduced + 2 Nicotinamide adenine dinucleotide phosphate <=> 2 Flavodoxin semi oxidized + Nicotinamide adenine dinucleotide + 2 Nicotinamide adenine dinucleotide phosphate - reduced  (cytosol)

3. NADH dehydrogenase
   3 H+ [cytosol] + Nicotinamide adenine dinucleotide - reduced [cytosol] + Ubiquinone [cytosol] => Nicotinamide adenine dinucleotide [cytosol] + 2 H+ [extracellular space] + Ubiquinol [cytosol]
   Genes: WP_003046185.1

4. Cytochrome-c oxidase (2 protons translocated) periplasm, EC 1.9.3.1
   4 H+ [cytosol] + 0.5 O2 [cytosol] + 2 Ferrocytochrome C [cytosol] => H2O [cytosol] + 2 H+ [periplasm] + 2 Ferricytochrome c [cytosol]

5. Menaquinone cytochrome oxidoreductase (periplasmic) 3 proton translocated / 2e-
   H+ [cytosol] + Menaquinol 8 [cytosol] + 2 Ferricytochrome c [cytosol] => Menaquinone 8 [cytosol] + 3 H+ [periplasm] + 2 Ferrocytochrome C [cytosol]
   Genes: WP_003043494.1 and WP_003048593.1 and WP_060473975.1

Genes: WP_003043494.1, WP_003048593.1, WP_060473975.1, WP_003046185.1

Subsystem: Energy Metabolism